FoF1-type ATP synthase in Lichenihabitans psoromatis PAMC 29148

Genome GCF_004323635.1 (Alphaproteobacteria); 10 of 12 orthologous groups present.

- AtpA, FoF1-type ATP synthase, alpha subunit (COG0056; EC 7.1.2.2): EY713_RS10360 (WP_131114712.1, 516 aa), EY713_RS13585 (WP_131115653.1, 509 aa)
  ATP + H2O + 4 H(+)(in) = ADP + phosphate + 5 H(+)(out)
- AtpD, FoF1-type ATP synthase, beta subunit (COG0055; EC 7.1.2.2): EY713_RS10325 (WP_131114706.1, 479 aa), EY713_RS13595 (WP_131115657.1, 477 aa)
  ATP + H2O + 4 H(+)(in) = ADP + phosphate + 5 H(+)(out)
- AtpG, FoF1-type ATP synthase, gamma subunit (COG0224; EC 7.1.2.2): EY713_RS10365 (WP_131114713.1, 288 aa), EY713_RS13590 (WP_131115655.1, 292 aa)
  ATP + H2O + 4 H(+)(in) = ADP + phosphate + 5 H(+)(out)
- AtpH, FoF1-type ATP synthase, delta subunit (COG0712; EC 7.1.2.2): EY713_RS13580 (WP_131115651.1, 187 aa)
  ATP + H2O + 4 H(+)(in) = ADP + phosphate + 5 H(+)(out)
- AtpC, FoF1-type ATP synthase, epsilon subunit (COG0355; EC 7.1.2.2): EY713_RS10330 (WP_131114707.1, 140 aa), EY713_RS13600 (WP_131115659.1, 133 aa)
  ATP + H2O + 4 H(+)(in) = ADP + phosphate + 5 H(+)(out)
- AtpB, FoF1-type ATP synthase, membrane subunit a (COG0356; EC 7.1.2.2): EY713_RS01050 (WP_165490983.1, 252 aa), EY713_RS10345 (WP_131114709.1, 234 aa)
  ATP + H2O + 4 H(+)(in) = ADP + phosphate + 5 H(+)(out)
- AtpF, FoF1-type ATP synthase, membrane subunit b or b' (COG0711; EC 7.1.2.2): EY713_RS01060 (WP_131113165.1, 185 aa), EY713_RS01065 (WP_131113166.1, 161 aa), EY713_RS10355 (WP_131114711.1, 243 aa)
  ATP + H2O + 4 H(+)(in) = ADP + phosphate + 5 H(+)(out)
- AtpE, FoF1-type ATP synthase, membrane subunit c/Archaeal/vacuolar-type H+-ATPase, subunit K (COG0636; EC 7.1.2.2): EY713_RS01055 (WP_131119109.1, 73 aa), EY713_RS10350 (WP_131114710.1, 81 aa)
  ATP + H2O + 4 H(+)(in) = ADP + phosphate + 5 H(+)(out)
- AtpZ, FoF1-type ATP synthase AtpZ/Atp1/AtpQ subunit, putative Ca2+/Mg2+ transporter (COG5336; EC 7.1.2.2): EY713_RS01045 (WP_245572843.1, 112 aa)
  ATP + H2O + 4 H(+)(in) = ADP + phosphate + 5 H(+)(out)
- AtpR, Na+-translocating membrane ATPase (N-ATPase) assembly subunit AtpR (COG5757; EC 7.1.2.2): EY713_RS10340 (WP_131119536.1, 95 aa)
  ATP + H2O + 4 H(+)(in) = ADP + phosphate + 5 H(+)(out)
Not found in this genome: AtpI (COG3312), Atp1 (COG5756)
